MapMan bin: Coenzyme metabolism > tetrahydrofolate metabolism > bifunctional dihydropterin diphosphokinase and dihydropteroate synthase
Species: Fragaria vesca
Database: MapMan bin assignment (PLAZA 5.0)
Identifier: 7.5.3
Parent bin: Coenzyme metabolism > tetrahydrofolate metabolism

Genes assigned to this bin (1):
- FvH4_4g10620
